One subsystem of KBase model GCF_001686985.1, a genome-scale metabolic model of Mesorhizobium amorphae CCNWGS0123: 8 reactions and 14 genes.
The model file names no subsystems; reactions are grouped by the subsystem or pathway that their identifiers have in BiGG, VMH, KEGG or MetaCyc, so a group may be only a fragment of its pathway.

- GDP-mannose → H2O + GDP-4-dehydro-D-rhamnose in the cytosol. GDP-mannose 4,6-hydro-lyase (GDP-4-dehydro-6-deoxy-D-mannose-forming) (EC 4.2.1.47), encoded by A6B35_RS28095.
- NADP + GDP-L-fucose ⇌ NADPH + H+ + GDP-4-dehydro-D-rhamnose in the cytosol. GDP-L-fucose:NADP+ 4-oxidoreductase (3,5-epimerizing) (EC 1.1.1.271), encoded by A6B35_RS28090.
- NAD + Sorbitol 6-phosphate ⇌ NADH + H+ + D-fructose-6-phosphate in the cytosol. D-sorbitol-6-phosphate:NAD 2-oxidoreductase (EC 1.1.1.140), encoded by A6B35_RS10410 and A6B35_RS09055 and A6B35_RS11250.
- D-fructose-1-phosphate ⇌ Glycerone-phosphate + D-Glyceraldehyde in the cytosol. D-Fructose 1-phosphate D-glyceraldehyde-3-phosphate-lyase (EC 4.1.2.13), encoded by A6B35_RS10985.
- L-Rhamnulose 1-phosphate ⇌ Glycerone-phosphate + L-Lactaldehyde in the cytosol. L-Rhamnulose-1-phosphate lactaldehyde-lyase (EC 4.1.2.19), encoded by A6B35_RS08200.
- NAD + Sorbitol ⇌ NADH + H+ + D-Fructose in the cytosol. D-Glucitol:NAD+ 2-oxidoreductase (EC 1.1.1.124, 1.1.1.138, 1.1.1.14), encoded by A6B35_RS05525 and A6B35_RS29220 and A6B35_RS05735 and A6B35_RS15010 and A6B35_RS15015.
- NAD + D-Mannitol ⇌ NADH + H+ + D-Fructose in the cytosol. D-Mannitol:NAD+ 2-oxidoreductase (EC 1.1.1.11, 1.1.1.124, 1.1.1.138), encoded by A6B35_RS05530.
- D-mannose-6-phosphate ⇌ D-Mannose1-phosphate in the cytosol. D-Mannose 6-phosphate 1,6-phosphomutase (EC 5.4.2.8), encoded by A6B35_RS12350.

Genes: A6B35_RS28095, A6B35_RS10410, A6B35_RS09055, A6B35_RS11250, A6B35_RS10985, A6B35_RS28090, A6B35_RS05525, A6B35_RS29220, A6B35_RS05735, A6B35_RS15010, A6B35_RS15015, A6B35_RS05530, A6B35_RS08200, A6B35_RS12350

Subsystem: Fructose and mannose metabolism